IMP biosynthesis via salvage pathway in Gracilibacillus kekensis

Class: Purine metabolism. Proteins placed by automatic annotation (unreviewed entries).

Sub-pathway: IMP from hypoxanthine
Step 1 of 1: hypoxanthine phosphoribosyltransferase (EC 2.4.2.8). Genes: SAMN05216179_3802 (A0A1M7QYT1)
  GMP + diphosphate = guanine + 5-phospho-alpha-D-ribose 1-diphosphate [RHEA:25424]
  IMP + diphosphate = hypoxanthine + 5-phospho-alpha-D-ribose 1-diphosphate [RHEA:17973]
